XMP biosynthesis via de novo pathway in Marisediminitalea alba

Class: Purine metabolism. Proteins placed by automatic annotation (unreviewed entries).

Sub-pathway: XMP from IMP
Step 1 of 1: IMP dehydrogenase (EC 1.1.1.205). Genes: guaB (C6Y40_16860, A0A2S9V790)
  IMP + NAD(+) + H2O = XMP + NADH + H(+) [RHEA:11708]
